Organism: Siphonobacter curvatus. Proteins placed by automatic annotation (unreviewed entries).

Sub-pathway: isopentenyl diphosphate from 1-deoxy-D-xylulose 5-phosphate
Step 1 of 6: 1-deoxy-D-xylulose-5-phosphate reductoisomerase (EC 1.1.1.267). Genes: dxr (C5O19_05015, A0A2S7IN83)
  2-C-methyl-D-erythritol 4-phosphate + NADP(+) = 1-deoxy-D-xylulose 5-phosphate + NADPH + H(+) [RHEA:13717]
Step 2 of 6: 2-C-methyl-D-erythritol 4-phosphate cytidylyltransferase (EC 2.7.7.60). Genes: ispD (C5O19_01490, A0A2S7IL43)
  2-C-methyl-D-erythritol 4-phosphate + CTP + H(+) = 4-CDP-2-C-methyl-D-erythritol + diphosphate [RHEA:13429]
Step 3 of 6: 4-(cytidine 5'-diphospho)-2-C-methyl-D-erythritol kinase (EC 2.7.1.148). Genes: ispE (C5O19_13320, A0A2S7IS53)
  4-CDP-2-C-methyl-D-erythritol + ATP = 4-CDP-2-C-methyl-D-erythritol 2-phosphate + ADP + H(+) [RHEA:18437]
Step 4 of 6: 2-C-methyl-D-erythritol 2,4-cyclodiphosphate synthase (EC 4.6.1.12). Genes: ispF (C5O19_14525, A0A2S7ISW3)
  4-CDP-2-C-methyl-D-erythritol 2-phosphate = 2-C-methyl-D-erythritol 2,4-cyclic diphosphate + CMP [RHEA:23864]
Step 5 of 6: (E)-4-hydroxy-3-methylbut-2-enyl-diphosphate synthase (flavodoxin) (EC 1.17.7.3); (E)-4-hydroxy-3-methylbut-2-enyl-diphosphate synthase (ferredoxin) (EC 1.17.7.1). Genes: ispG (C5O19_09680, A0A2S7ITN6)
  (2E)-4-hydroxy-3-methylbut-2-enyl diphosphate + oxidized [flavodoxin] + H2O + 2 H(+) = 2-C-methyl-D-erythritol 2,4-cyclic diphosphate + reduced [flavodoxin] [RHEA:43604]
  (2E)-4-hydroxy-3-methylbut-2-enyl diphosphate + 2 oxidized [2Fe-2S]-[ferredoxin] + H2O = 2-C-methyl-D-erythritol 2,4-cyclic diphosphate + 2 reduced [2Fe-2S]-[ferredoxin] + H(+) [RHEA:26119]

Pathway: isopentenyl diphosphate biosynthesis via DXP pathway (isoprenoid biosynthesis) in Siphonobacter curvatus.
